Protein degradation > peptidase families > metallopeptidase activities > aminopeptidase activities > M18 aspartyl aminopeptidase (DAP)
Arabidopsis thaliana, MapMan bin assignment (Mercator4 X4, Ensembl Plants 39)

Identifier: 19.5.5.6.4
Parent bin: Protein degradation > peptidase families > metallopeptidase activities > aminopeptidase activities

Genes assigned to this bin (1):
- AT5G04710 (Zn-dependent exopeptidases superfamily protein)
